Biotin biosynthesis in Cupriavidus agavae

Class: Cofactor biosynthesis. Proteins placed by automatic annotation (unreviewed entries).

Sub-pathway: 7,8-diaminononanoate from 8-amino-7-oxononanoate (SAM route)
Step 1 of 1: adenosylmethionine--8-amino-7-oxononanoate transaminase (EC 2.6.1.62). Genes: bioA (EV147_3041, A0A4Q7S0S3)
  (8S)-8-amino-7-oxononanoate + S-adenosyl-L-methionine = S-adenosyl-4-methylsulfanyl-2-oxobutanoate + (7R,8S)-7,8-diammoniononanoate [RHEA:16861]

Sub-pathway: biotin from 7,8-diaminononanoate
Step 1 of 2: dethiobiotin synthase (EC 6.3.3.3). Genes: bioD (EV147_3043, A0A4Q7RXF9)
  (7R,8S)-7,8-diammoniononanoate + CO2 + ATP = (4R,5S)-dethiobiotin + ADP + phosphate + 3 H(+) [RHEA:15805]
Step 2 of 2: biotin synthase (EC 2.8.1.6). Genes: bioB (EV147_3044, A0A4Q7RXG5)
  (4R,5S)-dethiobiotin + (sulfur carrier)-SH + 2 reduced [2Fe-2S]-[ferredoxin] + 2 S-adenosyl-L-methionine = (sulfur carrier)-H + biotin + 2 5'-deoxyadenosine + 2 L-methionine + 2 oxidized [2Fe-2S]-[ferredoxin] [RHEA:22060]

Not placed at a step:
Member: malonyl-[acyl-carrier protein] O-methyltransferase (EC 2.1.1.197). Genes: bioC (EV147_3203, A0A4Q7S098)
  malonyl-[ACP] + S-adenosyl-L-methionine = malonyl-[ACP] methyl ester + S-adenosyl-L-homocysteine [RHEA:17105]
Member: 8-amino-7-oxononanoate synthase (EC 2.3.1.47). Genes: bioF (EV147_3042, A0A4Q7RXH4)
  6-carboxyhexanoyl-[ACP] + L-alanine + H(+) = (8S)-8-amino-7-oxononanoate + holo-[ACP] + CO2 [RHEA:42288]
